Fer
Organism: Rattus norvegicus (translated from human by orthology)
Modification: phosphorylation
Protein name: Tyrosine-protein kinase Fer

Substrates and sites (the sources may list a subunit or partner of the modifying enzyme):
- Ar: Tyr221 [SIGNOR; PMID 23906537]
- Ctnnb1: Tyr142 [HPRD, KEA, NCI-PID, PhosphoSite, REACH, SIGNOR, Sparser, phosphoELM; PMID 12640114, 14517306, 19047464, 19166962, 22264731, 22340496, 22605996, 24511551, 25803041]
- Dpysl2: Tyr479 [PhosphoSite, REACH, Sparser; PMID 32655376]; Tyr499 [PhosphoSite, REACH, Sparser; PMID 32655376]
- Fer: Tyr402 [HPRD, KEA, PhosphoSite, phosphoELM; PMID 17192257, 17389395, 18691976]; Ser434 [HPRD, KEA, PhosphoSite, phosphoELM; PMID 17192257, 18691976, 20068231]; Tyr616 [PhosphoSite]; Tyr715 [HPRD, KEA, PhosphoSite, SIGNOR, phosphoELM; PMID 10998246, 18691976, 19901323, 19159681]
- Gab1: Tyr626 [PhosphoSite]
- Jup: Tyr550 [HPRD, KEA, PhosphoSite, SIGNOR; PMID 14517306]
- Prkcd: Tyr372 [PhosphoSite, SIGNOR; PMID 33411917]
- Ptk2: Tyr577 [REACH, SIGNOR; PMID 19339212]
- Stat3: Tyr705 [HPRD, PhosphoSite, REACH, SIGNOR, Sparser, dbPTM, phosphoELM; PMID 26247733, 33391524, 12763138, 15592455, 15951569, 16568091, 17389395, 18083107, 18234692, 19534553, 7701321]
- XP+006230684: Tyr421 [HPRD, KEA, NCI-PID, PhosphoSite, Sparser, phosphoELM; PMID 10921917, 16497976, 17016520, 17287340, 17389395, 18088087, 18491316, 18669648, 18707149, 19413330, 20068231, 9748248, 12522270, 15169891, 15592455, 16176974, 29172953]; Tyr466 [PhosphoSite, Sparser; PMID 29172953]; Tyr482 [PhosphoSite]